Formaldehyde degradation in Mollisia scopiformis

Class: One-carbon metabolism. Proteins placed by automatic annotation (unreviewed entries).

Sub-pathway: formate from formaldehyde (glutathione route)
Step 1 of 3: S-(hydroxymethyl)glutathione synthase (EC 4.4.1.22). Genes: LY89DRAFT_687122 (A0A194X1M7)
  S-(hydroxymethyl)glutathione = glutathione + formaldehyde [RHEA:22488]
